Peroxisome - Luteimonas fraxinea
KEGG pathway lfx04146
Organism: Luteimonas fraxinea (Prokaryotes > Bacteria > other Gammaproteobacteria > Luteimonas)
Projected from a reference pathway through KEGG orthologs, so not all of it need apply to this organism.
Class: Cellular Processes > Transport and catabolism

## Genes
  LU699_17230: long-chain fatty acid--CoA ligase [K01897; EC 6.2.1.3]
  nudC (LU699_11490): NAD(+) diphosphatase [K03426; EC 3.6.1.22]
  LU699_09085: NADP-dependent isocitrate dehydrogenase [K00031; EC 1.1.1.42]
  LU699_17780: hydroxymethylglutaryl-CoA lyase [K01640; EC 4.1.3.4]
  LU699_08630: catalase family peroxidase [K03781; EC 1.11.1.6]
  LU699_09810: catalase [K03781; EC 1.11.1.6]
  LU699_07810: superoxide dismutase family protein [K04565; EC 1.15.1.1]
  LU699_07815: superoxide dismutase family protein [K04565; EC 1.15.1.1]
  LU699_03055: superoxide dismutase [K04564; EC 1.15.1.1]
  LU699_13710: superoxide dismutase [K04564; EC 1.15.1.1]
